EMBL GEMs Bacillus cohnii NBRC 15565: Cysteine Metabolism
Organism: Bacillus cohnii NBRC 15565
14 reactions and 15 genes.
The model file names no subsystems; reactions are grouped by the subsystem or pathway that their identifiers have in BiGG, VMH, KEGG or MetaCyc, so a group may be only a fragment of its pathway.

1. Alanyl aminopeptidase (cys-gly), EC 3.4.13.18
   Cys-Gly + H2O -> L-Cysteine + Glycine  (cytosol)
   Genes: WP_066413023.1 or WP_066413895.1 or WP_066418971.1

2. Cysteine synthase  Thiosulfate, EC 2.5.1.47, 2.5.1.49, 4.2.99.8
   O-Acetyl-L-serine + Reduced thioredoxin + Thiosulfate <-> Acetate + L-Cysteine + H+ + Sulfite + Oxidized thioredoxin  (cytosol)
   Genes: WP_066417993.1

3. Cysteine Desulfhydrase, EC 4.4.1.8
   L-Cysteine + H2O -> Hydrogen sulfide + Ammonium + Pyruvate  (cytosol)
   Genes: WP_066413141.1

4. Cysteine synthase, EC 2.5.1.65
   O-Acetyl-L-serine + Hydrogen sulfide -> Acetate + L-Cysteine + H+  (cytosol)
   Genes: WP_066413240.1 or WP_066415769.1

5. Cysteine desulfurase
   L-Cysteine -> L-Alanine + Sulfur  (cytosol)
   Genes: WP_066413895.1

6. Cysteine transaminase, EC 2.6.1.3
   2-Oxoglutarate + L-Cysteine <-> L-Glutamate + Mercaptopyruvate  (cytosol)
   Genes: WP_084380149.1

7. Cysteine synthase, EC 2.5.1.47, 2.5.1.65
   O-Acetyl-L-serine + Hydrogen sulfide -> Acetate + L-Cysteine  (cytosol)
   Genes: WP_066417993.1

8. Sulfate adenyltransferase, EC 2.7.7.4
   ATP + GTP + H2O + Sulfate -> Adenosine 5'-phosphosulfate + GDP + Phosphate + Diphosphate  (cytosol)
   Genes: WP_066414023.1

9. Adenylyl-sulfate kinase, EC 2.7.1.25
   Adenosine 5'-phosphosulfate + ATP -> ADP + H+ + 3'-Phosphoadenylyl sulfate  (cytosol)
   Genes: WP_066419427.1

10. Phosphoadenylyl-sulfate reductase (thioredoxin), EC 1.8.4.8
   3'-Phosphoadenylyl sulfate + Reduced thioredoxin -> 2 H+ + Adenosine 3',5'-bisphosphate + Sulfite + Oxidized thioredoxin  (cytosol)
   Genes: WP_066416593.1

11. 3',5'-bisphosphate nucleotidase, EC 3.1.3.7
   H2O + Adenosine 3',5'-bisphosphate -> AMP + Phosphate  (cytosol)

12. Phosphoadenylyl-sulfate reductase (glutaredoxin), EC 1.8.4.8
   Glutaredoxin (reduced) + 3'-Phosphoadenylyl sulfate -> Glutaredoxin (oxidized) + 2 H+ + Adenosine 3',5'-bisphosphate + Sulfite  (cytosol)
   Genes: WP_066419908.1

13. Serine O-acetyltransferase, EC 2.3.1.30
   Acetyl-CoA + L-Serine <-> O-Acetyl-L-serine + CoA  (cytosol)
   Genes: WP_066420075.1 or WP_084380298.1

14. O-acetyl-L-serine sulfhydrylase, EC 2.5.1.47
   O-Acetyl-L-serine + Thiosulfate -> Acetate + S-Sulfo-L-cysteine  (cytosol)
   Genes: WP_066413438.1 or WP_066417993.1

Genes: WP_066419427.1, WP_066417993.1, WP_066413023.1, WP_066413895.1, WP_066418971.1, WP_066413141.1, WP_066413240.1, WP_066415769.1, WP_084380149.1, WP_066416593.1, WP_066419908.1, WP_066414023.1, WP_066420075.1, WP_084380298.1, WP_066413438.1